# Base excision repair - Apilactobacillus kunkeei
KEGG pathway lku03410
Organism: Apilactobacillus kunkeei (Prokaryotes > Bacteria > Bacilli > Apilactobacillus)
Projected from a reference pathway through KEGG orthologs, so not all of it need apply to this organism.
Class: Genetic Information Processing > Replication and repair

Base excision repair (BER) is the predominant DNA damage repair pathway for the processing of small base lesions, derived from oxidation and alkylation damages. BER is normally defined as DNA repair initiated by lesion-specific DNA glycosylases and completed by either of the two sub-pathways: short-patch BER where only one nucleotide is replaced and long-patch BER where 2-13 nucleotides are replaced. Each sub-pathway of BER relies on the formation of protein complexes that assemble at the site of the DNA lesion and facilitate repair in a coordinated fashion. This process of complex formation appears to provide an increase in specificity and efficiency to the BER pathway, thereby facilitating the maintenance of genome integrity by preventing the accumulation of highly toxic repair intermediates.

Genes:
  APS55_00710: uracil-DNA glycosylase [K03648; EC 3.2.2.27]
  APS55_06960: 5-hydroxymethyluracil DNA glycosylase [K10563; EC 3.2.2.23, 4.2.99.18]
  APS55_07570: hypothetical protein [K01246; EC 3.2.2.20]
  APS55_06040: endonuclease IV [K01151; EC 3.1.21.2]
  APS55_06965: DNA polymerase I [K02335; EC 2.7.7.7]
  APS55_05765: hypothetical protein [K07462; EC 3.1.-.-]
  ligA (APS55_05060): aromatic ring-opening dioxygenase LigA [K01972; EC 6.5.1.2]
